MapMan bin: RNA biosynthesis > DNA-dependent RNA polymerase (Pol) complexes > Pol I-V shared regulatory components > subunit 6
Species: Beta vulgaris
Database: MapMan bin assignment (PLAZA 5.0)
Identifier: 15.1.6.4
Parent bin: RNA biosynthesis > DNA-dependent RNA polymerase (Pol) complexes > Pol I-V shared regulatory components

Genes assigned to this bin (1):
- EL10Ac1g00990
